Organism: Triticum aestivum
Source: MapMan bin assignment (PLAZA 5.0)

Genes assigned to this bin (4):
LOC123135681, LOC123129356, LOC123135682, TraesCS6A03G0111900

MapMan bin: Protein homeostasis > autophagy > phagophore expansion > ATG12-ATG5-ATG16 conjugation system > regulatory factor (ATG5)
Identifier: 19.3.3.3.2
Parent bin: Protein homeostasis > autophagy > phagophore expansion > ATG12-ATG5-ATG16 conjugation system
